Pathway: Porphyrin metabolism - Yoonia rhodophyticola
KEGG pathway yrh00860
Organism: Yoonia rhodophyticola (Prokaryotes > Bacteria > Alphaproteobacteria > Yoonia)
Derived from the reference map by orthology, which does not show that the pathway is active here.
Only part of this genome's gene assignments is listed here.
Class: Metabolism > Metabolism of cofactors and vitamins

Porphyrins are a group of chemical compounds with the backbone ring structure consisting of four linked pyrrole units. Metal complexes of porphyrins, as well as those of corrinoids with the one-carbon shorter ring structure, play important biological roles. They include iron-containing heme, magnesium-containing chlorophyll, nickel-containing coenzyme F430 and cobalt-containing cobamide (such as vitamin B12 coenzyme) as shown in this map.

Heme biosynthesis, plants and bacteria, glutamate => heme (module M00121, partly present)
(1) L-Glutamate => L-Glutamyl-tRNA(Glu). tRNA(Glu) + L-Glutamate + ATP <=> L-Glutamyl-tRNA(Glu) + Diphosphate + AMP (R05578, EC 6.1.1.17). Catalysed by glutamyl-tRNA synthetase: gltX (AABB31_16410), gltX (AABB31_22190).
(2) L-Glutamyl-tRNA(Glu) => (S)-4-Amino-5-oxopentanoate. Reaction R04109.
(3) (S)-4-Amino-5-oxopentanoate => 5-Aminolevulinate. Reaction R02272.
(4) 5-Aminolevulinate => Porphobilinogen. 2 5-Aminolevulinate <=> Porphobilinogen + 2 H2O (R00036, EC 4.2.1.24). Catalysed by porphobilinogen synthase: hemB (AABB31_14150).
(5) Porphobilinogen => Hydroxymethylbilane. 4 Porphobilinogen + H2O <=> Hydroxymethylbilane + 4 Ammonia (R00084, EC 2.5.1.61). Catalysed by hydroxymethylbilane synthase: hemC (AABB31_09890).
(6) Hydroxymethylbilane => Uroporphyrinogen III. Reaction R03165.
(7) Uroporphyrinogen III => Coproporphyrinogen III. Uroporphyrinogen III <=> Coproporphyrinogen III + 4 CO2 (R03197, EC 4.1.1.37). Catalysed by uroporphyrinogen decarboxylase: hemE (AABB31_09885).
(8) Coproporphyrinogen III => Protoporphyrinogen IX. Coproporphyrinogen III + Oxygen <=> Protoporphyrinogen IX + 2 CO2 + 2 H2O (R03220, EC 1.3.3.3). Catalysed by coproporphyrinogen III oxidase: hemF (AABB31_09870). Alternatively: Coproporphyrinogen III + 2 S-Adenosyl-L-methionine <=> Protoporphyrinogen IX + 2 CO2 + 2 L-Methionine + 2 5'-Deoxyadenosine (R06895, EC 1.3.98.3). Catalysed by oxygen-independent coproporphyrinogen III oxidase: hemN (AABB31_07135).
(9) Protoporphyrinogen IX => Protoporphyrin. Protoporphyrinogen IX + 3 Acceptor <=> Protoporphyrin + 3 Reduced acceptor (R12605, EC 1.3.99.-). Catalysed by protoporphyrinogen IX oxidase: hemJ (AABB31_04495).
(10) Protoporphyrin => Heme. Protoporphyrin + Fe2+ <=> Heme + 2 H+ (R00310, EC 4.98.1.1). Catalysed by protoporphyrin/coproporphyrin ferrochelatase: hemH (AABB31_04340).

Cobalamin biosynthesis, cobyrinate a,c-diamide => cobalamin (module M00122, partly present)
(1) Cob(II)yrinate a,c diamide => Adenosyl cobyrinate a,c diamide. 2 ATP + 2 Cob(II)yrinate a,c diamide + [Reduced NADPH---hemoprotein reductase] <=> 2 Triphosphate + 2 Adenosyl cobyrinate a,c diamide + [Oxidized NADPH---hemoprotein reductase] (R12184, EC 2.5.1.17). Catalysed by cob(I)alamin adenosyltransferase: cobO (AABB31_08085).
(2) Adenosyl cobyrinate a,c diamide => Adenosyl cobyrinate hexaamide. Reaction R05225.
(3) Adenosyl cobyrinate hexaamide => Adenosyl cobinamide. ATP + Adenosyl cobyrinate hexaamide + (R)-1-Aminopropan-2-ol <=> ADP + Orthophosphate + Adenosyl cobinamide (R07302, EC 6.3.1.10). Catalysed by adenosylcobinamide-phosphate synthase: cbiB (AABB31_21000).
(4) Adenosyl cobinamide => Adenosyl cobinamide phosphate. Adenosyl cobinamide + ATP <=> Adenosyl cobinamide phosphate + ADP (R05221, EC 2.7.1.156). Catalysed by adenosylcobinamide kinase / adenosylcobinamide-phosphate guanylyltransferase: cobU (AABB31_20515). Alternatively: Adenosyl cobinamide + GTP <=> Adenosyl cobinamide phosphate + GDP (R06558, EC 2.7.1.156). Catalysed by adenosylcobinamide kinase / adenosylcobinamide-phosphate guanylyltransferase: cobU.
  Alternative to steps 3-4: Adenosyl cobyrinate hexaamide => Adenosyl cobinamide phosphate. Adenosyl cobyrinate hexaamide + D-1-Aminopropan-2-ol O-phosphate + ATP <=> Adenosyl cobinamide phosphate + ADP + Orthophosphate (R06529, EC 6.3.1.10). Catalysed by adenosylcobinamide-phosphate synthase: cbiB.
(5) Adenosyl cobinamide phosphate => Adenosine-GDP-cobinamide. Adenosyl cobinamide phosphate + GTP <=> Adenosine-GDP-cobinamide + Diphosphate (R05222, EC 2.7.7.62). Catalysed by adenosylcobinamide kinase / adenosylcobinamide-phosphate guanylyltransferase: cobU.
(6) New starting compound: Dimethylbenzimidazole => N1-(5-Phospho-alpha-D-ribosyl)-5,6-dimethylbenzimidazole. Nicotinate D-ribonucleotide + Dimethylbenzimidazole <=> Nicotinate + N1-(5-Phospho-alpha-D-ribosyl)-5,6-dimethylbenzimidazole + H+ (R04148, EC 2.4.2.21). Catalysed by nicotinate-nucleotide--dimethylbenzimidazole phosphoribosyltransferase: cobT (AABB31_18330).
(7) N1-(5-Phospho-alpha-D-ribosyl)-5,6-dimethylbenzimidazole => alpha-Ribazole. Reaction R04594.
(8) Adenosine-GDP-cobinamide + alpha-Ribazole => Cobamide coenzyme. Cobamide coenzyme + GMP <=> Adenosine-GDP-cobinamide + alpha-Ribazole (R05223, EC 2.7.8.26). Catalysed by adenosylcobinamide-GDP ribazoletransferase: AABB31_18335.

Cobalamin biosynthesis, aerobic, uroporphyrinogen III => precorrin 2 => cobyrinate a,c-diamide (module M00925, partly present)
(1) Uroporphyrinogen III => Precorrin 2. 2 S-Adenosyl-L-methionine + Uroporphyrinogen III <=> 2 S-Adenosyl-L-homocysteine + Precorrin 2 (R03194, EC 2.1.1.107). Catalysed by uroporphyrin-III C-methyltransferase / precorrin-2 dehydrogenase / sirohydrochlorin ferrochelatase: cysG (AABB31_09200), cysG (AABB31_13630); uroporphyrin-III C-methyltransferase: cobA (AABB31_16135).
(2) Precorrin 2 => Precorrin 3A. S-Adenosyl-L-methionine + Precorrin 2 <=> S-Adenosyl-L-homocysteine + Precorrin 3A + H+ (R03948, EC 2.1.1.130). Catalysed by precorrin-2/cobalt-factor-2 C20-methyltransferase: cobI (AABB31_20950).
(3) Precorrin 3A => Precorrin 3B. Reaction R05217.
(4) Precorrin 3B => Precorrin 4. S-Adenosyl-L-methionine + Precorrin 3B <=> S-Adenosyl-L-homocysteine + Precorrin 4 (R05180, EC 2.1.1.131). Catalysed by cobalt-precorrin 5A hydrolase / cobalt-factor III methyltransferase / precorrin-3B C17-methyltransferase: cobJ (AABB31_20945).
(5) Precorrin 4 => Precorrin 5. S-Adenosyl-L-methionine + Precorrin 4 <=> S-Adenosyl-L-homocysteine + Precorrin 5 (R05181, EC 2.1.1.133). Catalysed by precorrin-4/cobalt-precorrin-4 C11-methyltransferase: cobM (AABB31_20940).
(6) Precorrin 5 => Precorrin 6X. Reaction R05219.
(7) Precorrin 6X => Precorrin 6Y. Reaction R05150.
(8) Precorrin 6Y => Precorrin 8X. 2 S-Adenosyl-L-methionine + Precorrin 6Y <=> 2 S-Adenosyl-L-homocysteine + Precorrin 8X + CO2 (R05149, EC 2.1.1.132). Catalysed by precorrin-6B C5,15-methyltransferase / cobalt-precorrin-6B C5,C15-methyltransferase: cbiE (AABB31_20955).
(9) Precorrin 8X => Hydrogenobyrinate. Reaction R05177.
(10) Hydrogenobyrinate => Hydrogenobyrinate a,c diamide. Reaction R05224.
(11) Hydrogenobyrinate a,c diamide => Cob(II)yrinate a,c diamide. Hydrogenobyrinate a,c diamide + Cobalt ion + ATP + H2O <=> Cob(II)yrinate a,c diamide + Orthophosphate + ADP + H+ (R05227, EC 6.6.1.2). Catalysed by cobaltochelatase CobN: cobN (AABB31_08100); cobaltochelatase CobS: cobS (AABB31_18005); cobaltochelatase CobT: cobT (AABB31_18020).

Siroheme biosynthesis, glutamyl-tRNA => siroheme (module M00846, partly present)
(1) L-Glutamyl-tRNA(Glu) => (S)-4-Amino-5-oxopentanoate. Reaction R04109.
(2) (S)-4-Amino-5-oxopentanoate => 5-Aminolevulinate. Reaction R02272.
(3) 5-Aminolevulinate => Porphobilinogen. Reaction R00036 (hemB), as in step 4 of module M00121.
(4) Porphobilinogen => Hydroxymethylbilane. Reaction R00084 (hemC), as in step 5 of module M00121.
(5) Hydroxymethylbilane => Uroporphyrinogen III. Reaction R03165.
(6) Uroporphyrinogen III => Precorrin 2. Reaction R03194 (cysG, cobA), as in step 1 of module M00925.
(7) Precorrin 2 => Sirohydrochlorin. Precorrin 2 + NAD+ <=> Sirohydrochlorin + NADH + H+ (R03947, EC 1.3.1.76). Catalysed by uroporphyrin-III C-methyltransferase / precorrin-2 dehydrogenase / sirohydrochlorin ferrochelatase: cysG.
(8) Sirohydrochlorin => Siroheme. Siroheme + 2 H+ <=> Fe2+ + Sirohydrochlorin (R02864, EC 4.99.1.4). Catalysed by uroporphyrin-III C-methyltransferase / precorrin-2 dehydrogenase / sirohydrochlorin ferrochelatase: cysG.

Further reactions
  Cobalt-sirohydrochlorin => Cobalt-factor III. Cobalt-sirohydrochlorin + S-Adenosyl-L-methionine <=> Cobalt-factor III + S-Adenosyl-L-homocysteine (R05808, EC 2.1.1.151). Catalysed by precorrin-2/cobalt-factor-2 C20-methyltransferase: cobI.
  Cobalt-factor III => Cobalt-precorrin 4. S-Adenosyl-L-methionine + Cobalt-factor III + Reduced acceptor <=> S-Adenosyl-L-homocysteine + Cobalt-precorrin 4 + Acceptor (R11580, EC 2.1.1.272). Catalysed by cobalt-precorrin 5A hydrolase / cobalt-factor III methyltransferase / precorrin-3B C17-methyltransferase: cobJ.
  Cobalt-precorrin 4 => Cobalt-precorrin 5A. Cobalt-precorrin 4 + S-Adenosyl-L-methionine <=> Cobalt-precorrin 5A + S-Adenosyl-L-homocysteine (R05810, EC 2.1.1.271). Catalysed by precorrin-4/cobalt-precorrin-4 C11-methyltransferase: cobM.
  Cobalt-precorrin 5A => Cobalt-precorrin 5B. Cobalt-precorrin 5A + H2O <=> Cobalt-precorrin 5B + Acetaldehyde (R07772, EC 3.7.1.12). Catalysed by cobalt-precorrin 5A hydrolase / cobalt-factor III methyltransferase / precorrin-3B C17-methyltransferase: cobJ.
  Cobalt-dihydro-precorrin 6 => Cobalt-precorrin 7. Cobalt-dihydro-precorrin 6 + S-Adenosyl-L-methionine <=> Cobalt-precorrin 7 + S-Adenosyl-L-homocysteine + CO2 (R07774, EC 2.1.1.196). Catalysed by precorrin-6B C5,15-methyltransferase / cobalt-precorrin-6B C5,C15-methyltransferase: cbiE.
  Cobalt-precorrin 7 => Cobalt-precorrin 8. Cobalt-precorrin 7 + S-Adenosyl-L-methionine <=> Cobalt-precorrin 8 + S-Adenosyl-L-homocysteine (R07775, EC 2.1.1.289). Catalysed by precorrin-6B C5,15-methyltransferase / cobalt-precorrin-6B C5,C15-methyltransferase: cbiE.
  Coproporphyrin III => Fe-coproporphyrin III. Fe-coproporphyrin III + 2 H+ <=> Coproporphyrin III + Fe2+ (R11329, EC 4.99.1.9). Catalysed by protoporphyrin/coproporphyrin ferrochelatase: hemH.
  Glycine => 5-Aminolevulinate. Succinyl-CoA + Glycine <=> 5-Aminolevulinate + CoA + CO2 (R00830, EC 2.3.1.37). Catalysed by 5-aminolevulinate synthase: hemA (AABB31_05115), hemA (AABB31_16705).
  Cob(I)yrinate a,c diamide => Adenosyl cobyrinate a,c diamide. Cob(I)yrinate a,c diamide + ATP <=> Adenosyl cobyrinate a,c diamide + Triphosphate (R05220, EC 2.5.1.17). Catalysed by cob(I)alamin adenosyltransferase: cobO.
  Uroporphyrinogen I => Coproporphyrinogen I. Uroporphyrinogen I <=> Coproporphyrinogen I + 4 CO2 (R04972, EC 4.1.1.37). Catalysed by uroporphyrinogen decarboxylase: hemE.
  Protoporphyrin => Magnesium protoporphyrin. ATP + Protoporphyrin + Magnesium cation + H2O <=> ADP + Orthophosphate + Magnesium protoporphyrin + 2 H+ (R03877, EC 6.6.1.1). Catalysed by magnesium chelatase subunit I: bchI (AABB31_03920).
  Magnesium protoporphyrin => Magnesium protoporphyrin monomethyl ester. S-Adenosyl-L-methionine + Magnesium protoporphyrin <=> S-Adenosyl-L-homocysteine + Magnesium protoporphyrin monomethyl ester (R04237, EC 2.1.1.11). Catalysed by magnesium-protoporphyrin O-methyltransferase: bchM (AABB31_05155).
  Magnesium protoporphyrin monomethyl ester => 13(1)-Hydroxy-magnesium-protoporphyrin IX 13-monomethyl ester. Magnesium protoporphyrin monomethyl ester + NADPH + H+ + Oxygen <=> 13(1)-Hydroxy-magnesium-protoporphyrin IX 13-monomethyl ester + NADP+ + H2O (R06265, EC 1.14.13.81). Catalysed by magnesium-protoporphyrin IX monomethyl ester (oxidative) cyclase: acsF (AABB31_05125).
  13(1)-Hydroxy-magnesium-protoporphyrin IX 13-monomethyl ester => 13(1)-Oxo-magnesium-protoporphyrin IX 13-monomethyl ester. 13(1)-Hydroxy-magnesium-protoporphyrin IX 13-monomethyl ester + NADPH + H+ + Oxygen <=> 13(1)-Oxo-magnesium-protoporphyrin IX 13-monomethyl ester + NADP+ + 2 H2O (R06266, EC 1.14.13.81). Catalysed by magnesium-protoporphyrin IX monomethyl ester (oxidative) cyclase: acsF.
  13(1)-Oxo-magnesium-protoporphyrin IX 13-monomethyl ester => Divinylprotochlorophyllide. 13(1)-Oxo-magnesium-protoporphyrin IX 13-monomethyl ester + NADPH + H+ + Oxygen <=> Divinylprotochlorophyllide + NADP+ + 2 H2O (R06267, EC 1.14.13.81). Catalysed by magnesium-protoporphyrin IX monomethyl ester (oxidative) cyclase: acsF.
  Chlorophyllide => Chlorophyll a. Chlorophyllide + Phytyl diphosphate <=> Chlorophyll a + Diphosphate (R06284, EC 2.5.1.62). Catalysed by chlorophyll/bacteriochlorophyll a synthase: chlG (AABB31_03830).
  Chlorophyllide => 3-Vinylbacteriochlorophyllide a. Chlorophyllide + 2 Reduced ferredoxin + ATP + H2O + 2 H+ <=> 3-Vinylbacteriochlorophyllide a + 2 Oxidized ferredoxin + ADP + Orthophosphate (R09053, EC 1.3.7.15). Catalysed by 3,8-divinyl chlorophyllide a/chlorophyllide a reductase subunit Y: bchY (AABB31_03145); 3,8-divinyl chlorophyllide a/chlorophyllide a reductase subunit Z: bchZ (AABB31_03140).
  3-Vinylbacteriochlorophyllide a => 3-Hydroxyethylbacteriochlorophyllide a. 3-Vinylbacteriochlorophyllide a + H2O <=> 3-Hydroxyethylbacteriochlorophyllide a (R09054, EC 4.2.1.165). Catalysed by 3-vinyl bacteriochlorophyllide hydratase: bchF (AABB31_05180).
  3-Hydroxyethylbacteriochlorophyllide a => Bacteriochlorophyllide a. 3-Hydroxyethylbacteriochlorophyllide a + NAD+ <=> Bacteriochlorophyllide a + NADH + H+ (R09055, EC 1.1.1.396). Catalysed by bacteriochlorophyllide a dehydrogenase: bchC (AABB31_03155).
  Bacteriochlorophyllide b => Geranylgeranyl bacteriochlorophyllide b. Bacteriochlorophyllide b + Geranylgeranyl diphosphate <=> Geranylgeranyl bacteriochlorophyllide b + Diphosphate (R11517, EC 2.5.1.133). Catalysed by chlorophyll/bacteriochlorophyll a synthase: chlG.
  Bacteriochlorophyllide a => Geranylgeranyl bacteriochlorophyllide a. Geranylgeranyl diphosphate + Bacteriochlorophyllide a <=> Geranylgeranyl bacteriochlorophyllide a + Diphosphate (R11514, EC 2.5.1.133). Catalysed by chlorophyll/bacteriochlorophyll a synthase: chlG.
  Chlorophyllide => 3-Hydroxyethylchlorophyllide a. Chlorophyllide + H2O <=> 3-Hydroxyethylchlorophyllide a (R09059, EC 4.2.1.165). Catalysed by 3-vinyl bacteriochlorophyllide hydratase: bchF.
  3-Hydroxyethylchlorophyllide a => 3-Hydroxyethylbacteriochlorophyllide a. 3-Hydroxyethylchlorophyllide a + 2 Reduced ferredoxin + ATP + H2O + 2 H+ <=> 3-Hydroxyethylbacteriochlorophyllide a + 2 Oxidized ferredoxin + ADP + Orthophosphate (R09060, EC 1.3.7.15). Catalysed by 3,8-divinyl chlorophyllide a/chlorophyllide a reductase subunit Y: bchY; 3,8-divinyl chlorophyllide a/chlorophyllide a reductase subunit Z: bchZ.
  Chlorophyllide b => Chlorophyll b. Chlorophyllide b + Phytyl diphosphate <=> Chlorophyll b + Diphosphate (R09067, EC 2.5.1.62). Catalysed by chlorophyll/bacteriochlorophyll a synthase: chlG.
  Protochlorophyllide => Chlorophyllide. Chlorophyllide + Oxidized ferredoxin + 2 ADP + 2 Orthophosphate <=> Protochlorophyllide + Reduced ferredoxin + 2 ATP + 2 H2O (R06282, EC 1.3.7.7). Catalysed by light-independent protochlorophyllide reductase subunit L: bchL (AABB31_05160); light-independent protochlorophyllide reductase subunit B: bchB (AABB31_05170).
  Heme => Heme O. Heme + H2O + trans,trans-Farnesyl diphosphate <=> Heme O + Diphosphate (R07411, EC 2.5.1.141). Catalysed by heme o synthase: cyoE (AABB31_09410).
  Heme O => Heme A. Heme O + H2O + 2 Acceptor <=> Heme A + 2 Reduced acceptor (R07412, EC 1.17.99.9). Catalysed by heme a synthase: ctaA (AABB31_15145).
  Cob(I)alamin => Cobamide coenzyme. ATP + Cob(I)alamin <=> Triphosphate + Cobamide coenzyme (R01492, EC 2.5.1.17). Catalysed by cob(I)alamin adenosyltransferase: cobO.
  Cobinamide => Adenosyl cobinamide. ATP + Cobinamide <=> Triphosphate + Adenosyl cobinamide (R07268, EC 2.5.1.17). Catalysed by cob(I)alamin adenosyltransferase: cobO.
